Potri.004G197400 targets
Populus trichocarpa, PlantRegMap

Method: promoter motif matches that lie in conserved elements or pass the FunTFBS conservation filter

Targets with a functional binding site (FunTFBS) (12):
Potri.010G234700, Potri.012G124800, Potri.019G011200, Potri.002G084600, Potri.010G168700, Potri.017G116100, Potri.007G027900, Potri.010G151200, Potri.006G257100, Potri.008G076800, Potri.019G007100, Potri.006G245500

Targets with a motif in a conserved element (54):
Potri.001G002500, Potri.001G018400, Potri.001G084000, Potri.001G104200, Potri.001G137100, Potri.001G190100, Potri.001G192100, Potri.001G255900, Potri.002G103400, Potri.002G218900, Potri.003G078400, Potri.003G129600, Potri.003G166600, Potri.004G012100, Potri.004G171400, Potri.005G121300, Potri.005G223100, Potri.005G241500, Potri.006G017500, Potri.006G039800, Potri.006G120400, Potri.006G124000, Potri.006G214000, Potri.006G214100, Potri.006G254100,
Potri.006G271000, Potri.007G022700, Potri.007G132000, Potri.007G139200, Potri.008G051700, Potri.008G109600, Potri.008G111200, Potri.008G142500, Potri.009G036600, Potri.009G052600, Potri.009G056300, Potri.009G094800, Potri.009G108900, Potri.010G099100, Potri.010G132700, Potri.011G099300, Potri.011G099700, Potri.012G141200, Potri.013G149600, Potri.013G153200, Potri.014G091100, Potri.014G096500, Potri.014G118300, Potri.015G000500, Potri.015G041400,
Potri.017G016600, Potri.017G150400, Potri.019G031600, Potri.T104400
